Organism: Beta vulgaris subsp. vulgaris
Source: MapMan bin assignment (MapMan store resource 534)

Group-I (7):
bv3_058880_qwfd, bv4_075700_szym, bv4_092240_ypma, bv5_119070_mtnz, bv6_128080_actu, bv6_155100_mgkc, bv9_208470_rzju

Group-II (4):
bv8_192370_twrh, bv2_039600_zcjt, bv5_108090_jymj, bv2_031480_ngng

MapMan bin: Cytoskeleton organisation > microfilament network > actin polymerisation > formin actin filament elongation factor activities
Identifier: 20.2.2.6
Parent bin: Cytoskeleton organisation > microfilament network > actin polymerisation
Child terms with annotated genes: Cytoskeleton organisation > microfilament network > actin polymerisation > formin actin filament elongation factor activities > group-I formin (7); Cytoskeleton organisation > microfilament network > actin polymerisation > formin actin filament elongation factor activities > group-II formin (4)
